Pathway: Valine, leucine and isoleucine biosynthesis - Vibrio nigripulchritudo
KEGG pathway vni00290
Organism: Vibrio nigripulchritudo (Prokaryotes > Bacteria > other Gammaproteobacteria > Vibrio)
Projected from a reference pathway through KEGG orthologs, so not all of it need apply to this organism.
Class: Metabolism > Amino acid metabolism

Valine/isoleucine biosynthesis, pyruvate => valine / 2-oxobutanoate => isoleucine (module M00019, complete in this genome):
Step 1: Pyruvate => (S)-2-Acetolactate. (S)-2-Acetolactate + CO2 <=> 2 Pyruvate (R00226, EC 2.2.1.6). Catalysed by acetolactate synthase I/II/III large subunit: ilvI (VIBNI_A2889), ilvG (VIBNI_A3850); acetolactate synthase I/III small subunit: ilvH (VIBNI_A2888); acetolactate synthase II small subunit: VIBNI_A3851.
Step 2: (S)-2-Acetolactate <=> 3-Hydroxy-3-methyl-2-oxobutanoic acid (R05071, EC 1.1.1.86). Catalysed by ketol-acid reductoisomerase: ilvC (VIBNI_A3499).
Step 3: 3-Hydroxy-3-methyl-2-oxobutanoic acid <=> (R)-2,3-Dihydroxy-3-methylbutanoate. (R)-2,3-Dihydroxy-3-methylbutanoate + NADP+ <=> 3-Hydroxy-3-methyl-2-oxobutanoic acid + NADPH + H+ (R04440, EC 1.1.1.86). Catalysed by ketol-acid reductoisomerase: ilvC.
* Alternative to steps 2-3: (S)-2-Acetolactate => (R)-2,3-Dihydroxy-3-methylbutanoate. (R)-2,3-Dihydroxy-3-methylbutanoate + NADP+ <=> (S)-2-Acetolactate + NADPH + H+ (R04439, EC 1.1.1.86). Catalysed by ketol-acid reductoisomerase: ilvC.
Step 4: (R)-2,3-Dihydroxy-3-methylbutanoate => 3-Methyl-2-oxobutanoic acid. (R)-2,3-Dihydroxy-3-methylbutanoate <=> 3-Methyl-2-oxobutanoic acid + H2O (R04441, EC 4.2.1.9). Catalysed by dihydroxy-acid dehydratase: ilvD (VIBNI_A3853).
Step 5: 3-Methyl-2-oxobutanoic acid => L-Valine. L-Valine + 2-Oxoglutarate <=> 3-Methyl-2-oxobutanoic acid + L-Glutamate (R01214, EC 2.6.1.42). Catalysed by branched-chain amino acid aminotransferase: ilvE (VIBNI_A3852).
Step 6: New starting compound: 2-Oxobutanoate => (S)-2-Aceto-2-hydroxybutanoate. Pyruvate + 2-Oxobutanoate <=> (S)-2-Aceto-2-hydroxybutanoate + CO2 (R08648, EC 2.2.1.6). Catalysed by acetolactate synthase I/II/III large subunit: ilvI, ilvG; acetolactate synthase I/III small subunit: ilvH; acetolactate synthase II small subunit: VIBNI_A3851.
Step 7: (S)-2-Aceto-2-hydroxybutanoate <=> (R)-3-Hydroxy-3-methyl-2-oxopentanoate (R05069, EC 1.1.1.86). Catalysed by ketol-acid reductoisomerase: ilvC.
Step 8: (R)-3-Hydroxy-3-methyl-2-oxopentanoate <=> (R)-2,3-Dihydroxy-3-methylpentanoate. (R)-2,3-Dihydroxy-3-methylpentanoate + NADP+ <=> (R)-3-Hydroxy-3-methyl-2-oxopentanoate + NADPH + H+ (R05068, EC 1.1.1.86). Catalysed by ketol-acid reductoisomerase: ilvC.
Step 9: (R)-2,3-Dihydroxy-3-methylpentanoate => (S)-3-Methyl-2-oxopentanoic acid. (R)-2,3-Dihydroxy-3-methylpentanoate <=> (S)-3-Methyl-2-oxopentanoic acid + H2O (R05070, EC 4.2.1.9). Catalysed by dihydroxy-acid dehydratase: ilvD.
Step 10: (S)-3-Methyl-2-oxopentanoic acid => L-Isoleucine. L-Isoleucine + 2-Oxoglutarate <=> (S)-3-Methyl-2-oxopentanoic acid + L-Glutamate (R02199, EC 2.6.1.42). Catalysed by branched-chain amino acid aminotransferase: ilvE.

Leucine biosynthesis, 2-oxoisovalerate => 2-oxoisocaproate (module M00432, complete in this genome):
Step 1: 3-Methyl-2-oxobutanoic acid + Acetyl-CoA => alpha-Isopropylmalate. alpha-Isopropylmalate + CoA <=> Acetyl-CoA + 3-Methyl-2-oxobutanoic acid + H2O (R01213, EC 2.3.3.13). Catalysed by 2-isopropylmalate synthase: leuA (VIBNI_A2908).
Step 2: alpha-Isopropylmalate <=> (2R,3S)-3-Isopropylmalate. alpha-Isopropylmalate <=> 2-Isopropylmaleate + H2O (R03968, EC 4.2.1.33). Catalysed by 3-isopropylmalate/(R)-2-methylmalate dehydratase large subunit: leuC (VIBNI_A2910); 3-isopropylmalate/(R)-2-methylmalate dehydratase small subunit: leuD (VIBNI_A2911). Then: (2R,3S)-3-Isopropylmalate <=> 2-Isopropylmaleate + H2O (R04001, EC 4.2.1.33). Catalysed by 3-isopropylmalate/(R)-2-methylmalate dehydratase large subunit: leuC; 3-isopropylmalate/(R)-2-methylmalate dehydratase small subunit: leuD.
Step 3: (2R,3S)-3-Isopropylmalate => 4-Methyl-2-oxopentanoate. (2R,3S)-3-Isopropylmalate + NAD+ <=> (2S)-2-Isopropyl-3-oxosuccinate + NADH + H+ (R04426, EC 1.1.1.85). Catalysed by 3-isopropylmalate dehydrogenase: leuB (VIBNI_A2909). Then: 4-Methyl-2-oxopentanoate + CO2 <=> (2S)-2-Isopropyl-3-oxosuccinate (R01652). Non-enzymatic.

Isoleucine biosynthesis, pyruvate => 2-oxobutanoate (module M00535, partly present):
Step 1: Pyruvate => (R)-2-Methylmalate. Reaction R07399. No gene is listed for this step.
Step 2: (R)-2-Methylmalate => 2-Methylmaleate. (R)-2-Methylmalate <=> 2-Methylmaleate + H2O (R03896, EC 4.2.1.35). Catalysed by 3-isopropylmalate/(R)-2-methylmalate dehydratase large subunit: leuC; 3-isopropylmalate/(R)-2-methylmalate dehydratase small subunit: leuD.
Step 3: 2-Methylmaleate => D-erythro-3-Methylmalate. 2-Methylmaleate + H2O <=> D-erythro-3-Methylmalate (R03898, EC 4.2.1.35). Catalysed by 3-isopropylmalate/(R)-2-methylmalate dehydratase large subunit: leuC; 3-isopropylmalate/(R)-2-methylmalate dehydratase small subunit: leuD.
Step 4: D-erythro-3-Methylmalate => 2-Oxobutanoate. 2-Oxobutanoate + CO2 + NADH + H+ <=> D-erythro-3-Methylmalate + NAD+ (R00994, EC 1.1.1.85). Catalysed by 3-isopropylmalate dehydrogenase: leuB.

Further reactions:
* L-Threonine => 2-Oxobutanoate. L-Threonine <=> 2-Oxobutanoate + Ammonia (R00996, EC 4.3.1.19). Catalysed by threonine dehydratase: ilvA (VIBNI_A3854).
* 3-Methyl-2-oxobutanoic acid <=> L-Valine. L-Valine + Pyruvate <=> 3-Methyl-2-oxobutanoic acid + L-Alanine (R01215, EC 2.6.1.66). Catalysed by valine--pyruvate aminotransferase: avtA (VIBNI_A0006); alanine-synthesizing transaminase: aat (VIBNI_A2416).
* L-Leucine <=> 4-Methyl-2-oxopentanoate. L-Leucine + 2-Oxoglutarate <=> 4-Methyl-2-oxopentanoate + L-Glutamate (R01090, EC 2.6.1.42). Catalysed by branched-chain amino acid aminotransferase: ilvE.

Modules complete in this genome:
* Valine/isoleucine biosynthesis, pyruvate => valine / 2-oxobutanoate => isoleucine (M00019)
* Isoleucine biosynthesis, threonine => 2-oxobutanoate => isoleucine (M00570)
* Leucine biosynthesis, 2-oxoisovalerate => 2-oxoisocaproate (M00432)
